MapMan bin: Cytoskeleton organisation > plastid movement > motility factor (CHUP)
Species: Lonicera japonica
Database: MapMan bin assignment (PLAZA 5.0)
Identifier: 20.5.1
Parent bin: Cytoskeleton organisation > plastid movement

Genes assigned to this bin (2):
- Lj3A1020T61
- Lj6A767T64
